L-valine biosynthesis in Pandoraea sputorum

Class: Amino-acid biosynthesis. Proteins placed by automatic annotation (unreviewed entries).

Sub-pathway: L-valine from pyruvate
Step 1 of 4: acetolactate synthase (EC 2.2.1.6). Genes: ilvI (SAMEA4530655_01808, A0A239SF99), ilvH (SAMEA4530655_01809, A0A239SFS8), ilvB_1 (SAMEA4530655_02109, A0A239SGX9)
  2 pyruvate + H(+) = (2S)-2-acetolactate + CO2 [RHEA:25249]
Step 2 of 4: ketol-acid reductoisomerase (NADP(+)) (EC 1.1.1.86); ketol-acid reductoisomerase [NAD(P)(+)] (EC 1.1.1.383). Genes: ilvC (SAMEA4530655_01810, A0A239SF48)
  (2R)-2,3-dihydroxy-3-methylbutanoate + NADP(+) = (2S)-2-acetolactate + NADPH + H(+) [RHEA:22068]
  (2R,3R)-2,3-dihydroxy-3-methylpentanoate + NADP(+) = (S)-2-ethyl-2-hydroxy-3-oxobutanoate + NADPH + H(+) [RHEA:13493]
Step 3 of 4: dihydroxy-acid dehydratase (EC 4.2.1.9). Genes: ilvD_2 (SAMEA4530655_01610, A0A239SE71), ilvD_4 (SAMEA4530655_03593, A0A239SNI8), ilvD_3 (SAMEA4530655_03592, A0A239SQD1)
  (2R)-2,3-dihydroxy-3-methylbutanoate = 3-methyl-2-oxobutanoate + H2O [RHEA:24809]
  (2R,3R)-2,3-dihydroxy-3-methylpentanoate = (S)-3-methyl-2-oxopentanoate + H2O [RHEA:27694]
Step 4 of 4: branched-chain-amino-acid transaminase (EC 2.6.1.42). Genes: ilvE (SAMEA4530655_00638, A0A239S981)
  L-leucine + 2-oxoglutarate = 4-methyl-2-oxopentanoate + L-glutamate [RHEA:18321]
  L-isoleucine + 2-oxoglutarate = (S)-3-methyl-2-oxopentanoate + L-glutamate [RHEA:24801]
  L-valine + 2-oxoglutarate = 3-methyl-2-oxobutanoate + L-glutamate [RHEA:24813]
